Organism: Physcomitrium patens
Source: MapMan bin assignment (MapMan store resource 542)

Component (1):
pp3c5_12400v3.1

MapMan bin: Cell division > meiotic recombination > DNA strand exchange > RAD51c-XRCC3 accessory DSB repair heterodimer
Identifier: 13.3.4.3
Parent bin: Cell division > meiotic recombination > DNA strand exchange
Child terms with annotated genes: Cell division > meiotic recombination > DNA strand exchange > RAD51c-XRCC3 accessory DSB repair heterodimer > component RAD51C (1)
